D-Amino acid metabolism - Corynebacterium rhinophilum
KEGG pathway crhn00470
Organism: Corynebacterium rhinophilum (Prokaryotes > Bacteria > Actinomycetota > Corynebacterium)
Genes are placed on KEGG's reference pathway by orthology. The organism may not use every step.
Only part of this genome's gene assignments is listed here.
Class: Metabolism > Metabolism of other amino acids

## Reactions
  L-Alanine <=> D-Alanine (R00401, EC 5.1.1.1). Catalysed by alanine racemase: alr (QP973_002465).
  D-Glutamine => D-Glutamate. D-Glutamine + H2O <=> D-Glutamate + Ammonia (R01579, EC 3.5.1.2). Catalysed by phosphoribosylformylglycinamidine synthase subunit PurQ / glutaminase: purQ (QP973_010340).
  D-Glutamate => UDP-N-acetylmuramoyl-L-alanyl-D-glutamate. ATP + UDP-N-acetylmuramoyl-L-alanine + D-Glutamate <=> ADP + Orthophosphate + UDP-N-acetylmuramoyl-L-alanyl-D-glutamate (R02783, EC 6.3.2.9). Catalysed by UDP-N-acetylmuramoylalanine--D-glutamate ligase: murD (QP973_008345).
  L-Glutamate <=> D-Glutamate (R00260, EC 5.1.1.3). Catalysed by glutamate racemase: murI (QP973_009885).
  LL-2,6-Diaminoheptanedioate <=> meso-2,6-Diaminoheptanedioate (R02735, EC 5.1.1.7). Catalysed by diaminopimelate epimerase: dapF (QP973_007525).
  meso-2,6-Diaminoheptanedioate => L-Lysine. meso-2,6-Diaminoheptanedioate <=> L-Lysine + CO2 (R00451, EC 4.1.1.20). Catalysed by diaminopimelate decarboxylase: lysA (QP973_005225).
